One subsystem of AGORA2 Dorea formicigenerans ERR2221257, a genome-scale metabolic model of Dorea formicigenerans ERR2221257, version 2.01: 6 reactions and 3 genes.

- Acetyl-CoA + L-glutamate -> N-acetyl-L-glutamate(2-) + CoA + H+ in the cytosol. N-acetylglutamate synthase (EC 2.3.1.1), encoded by ERR2221257.contigs.RAST.CDS.2240.
- 2-acetamido-5-oxopentanoate + NADP+ + phosphate <-> N-acetyl-L-gamma-glutamyl phosphate(3-) + H+ + NADPH in the cytosol. N-acetyl-g-glutamyl-phosphate reductase (EC 1.2.1.38), encoded by ERR2221257.contigs.RAST.CDS.2242.
- L-Glutamate 5-semialdehyde -> 1-Pyrroline-5-carboxylate + H2O + H+ in the cytosol. L-Glutamate 5-Semialdehyde Dehydratase (Spontaneous), no gene assigned.
- Carbamoyl phosphate + Ornithine <-> L-citrulline + H+ + phosphate in the cytosol. ornithine carbamoyltransferase (EC 2.1.3.3), encoded by ERR2221257.contigs.RAST.CDS.571.
- H+ + Ornithine -> CO2 + Putrescine in the cytosol. Ornithine Decarboxylase (EC 4.1.1.17), no gene assigned.
- S-Adenosylmethioninamine + Putrescine -> 5-Methylthioadenosine + H+ + Spermidine in the cytosol. Spermidine Synthase (EC 2.5.1.16), no gene assigned.

Genes: ERR2221257.contigs.RAST.CDS.2240, ERR2221257.contigs.RAST.CDS.2242, ERR2221257.contigs.RAST.CDS.571

Subsystem: Urea cycle